MapMan bin: Redox homeostasis > thiol-based redox regulation > thioredoxin activities > F-type thioredoxin
Species: Coffea canephora
Database: MapMan bin assignment (PLAZA 5.0)
Identifier: 10.4.3.1
Parent bin: Redox homeostasis > thiol-based redox regulation > thioredoxin activities

Genes assigned to this bin (1):
- Cc09_g03800
